Riboflavin biosynthesis in Caballeronia mineralivorans PML1(12)

Class: Cofactor biosynthesis. Proteins placed by automatic annotation (unreviewed entries).

Sub-pathway: 2-hydroxy-3-oxobutyl phosphate from D-ribulose 5-phosphate
Step 1 of 1: 3,4-dihydroxy-2-butanone-4-phosphate synthase (EC 4.1.99.12). Genes: ribB (EOS_31880, A0A0J1CN98), ribB (EOS_29845, A0A0J1FS00)
  D-ribulose 5-phosphate = (2S)-2-hydroxy-3-oxobutyl phosphate + formate + H(+) [RHEA:18457]

Sub-pathway: 5-amino-6-(D-ribitylamino)uracil from GTP
Step 1 of 4: GTP cyclohydrolase II (EC 3.5.4.25). Genes: ribA (EOS_07725, A0A0J1D232)
  GTP + 4 H2O = 2,5-diamino-6-hydroxy-4-(5-phosphoribosylamino)-pyrimidine + formate + 2 phosphate + 3 H(+) [RHEA:23704]
Step 2 of 4: diaminohydroxyphosphoribosylaminopyrimidine deaminase (EC 3.5.4.26); 5-amino-6-(5-phosphoribosylamino)uracil reductase (EC 1.1.1.193). Genes: EOS_31965 (A0A0J1CN65)
  2,5-diamino-6-hydroxy-4-(5-phosphoribosylamino)-pyrimidine + H2O + H(+) = 5-amino-6-(5-phospho-D-ribosylamino)uracil + NH4(+) [RHEA:21868]
  5-amino-6-(5-phospho-D-ribitylamino)uracil + NADP(+) = 5-amino-6-(5-phospho-D-ribosylamino)uracil + NADPH + H(+) [RHEA:17845]

Sub-pathway: riboflavin from 2-hydroxy-3-oxobutyl phosphate and 5-amino-6-(D-ribitylamino)uracil
Step 1 of 2: 6,7-dimethyl-8-ribityllumazine synthase (EC 2.5.1.78). Genes: ribH (EOS_31875, A0A0J1CNQ3)
  (2S)-2-hydroxy-3-oxobutyl phosphate + 5-amino-6-(D-ribitylamino)uracil = 6,7-dimethyl-8-(1-D-ribityl)lumazine + phosphate + 2 H2O + H(+) [RHEA:26152]
